Organism: Lonicera japonica
Source: MapMan bin assignment (PLAZA 5.0)

Scaffold component (3):
Lj1A35T65, Lj3A815G51, Lj6C673G12

Target binding component (17):
Lj1A1001G59, Lj1P130T23, Lj1P548T16, Lj1P550T30, Lj2C19T1, Lj3C641T0, Lj3C641T1, Lj3C649T6, Lj3C649T8, Lj3C649T9, Lj4P183T19, Lj5A178T72, Lj8C21G6, Lj9A30T19, Lj9A30T20, Lj9A394T42, Lju41C27T3

F-BOX substrate adaptor activities (130):
Lj1A1009G47, Lj1A1095T30, Lj1A662G33, Lj1A671T53, Lj1A671T55, Lj1C318T0, Lj1C654T14, Lj1C654T3, Lj1C663T2, Lj1C663T3, Lj1C663T4, Lj1C664T13, Lj1C674T3, Lj1C674T8, Lj1C902G8, Lj1P1149T39, Lj1P237T11, Lj1P592T23, Lj1P653T16, Lj1P667T11, Lj1P669T8, Lj1P672T29, Lj1P788T10, Lj2A1159T22, Lj2A279T59,
Lj2A401T9, Lj2A693T16, Lj2A694T13, Lj2C542T13, Lj2C804T5, Lj2C804T8, Lj2P1177T25, Lj2P174T70, Lj2P320T24, Lj2P625T49, Lj2P689T8, Lj2P693T12, Lj2P695T9, Lj2P928T12, Lj2P943T5, Lj3A0G11, Lj3A33G10, Lj3A538T48, Lj3A655G20, Lj3A655T21, Lj3A945T19, Lj3A997T49, Lj3C598T2, Lj3C598T4, Lj3C598T7,
Lj3C654T4, Lj3C804T1, Lj3C805T13, Lj3C973T7, Lj3P338T13, Lj3P398T11, Lj3P550T16, Lj3P550T42, Lj3P551T15, Lj3P552T16, Lj3P553T4, Lj3P654T36, Lj3P804T22, Lj3P804T23, Lj3P834T54, Lj3P913T22, Lj3P918T26, Lj3P969T40, Lj3P997T36, Lj4A130T20, Lj4A223T35, Lj4A725T37, Lj4C151G8, Lj4C628G13, Lj4C64T9,
Lj4E117T1, Lj4P116T28, Lj4P125T69, Lj5A175G92, Lj5A23G25, Lj5A252T45, Lj5A94T49, Lj5A94T50, Lj6A348T32, Lj6A562T41, Lj6A770T46, Lj6C349T1, Lj6C561T8, Lj6C567G3, Lj6C567T2, Lj6C568T6, Lj6C617T14, Lj6C661G23, Lj6C666T13, Lj6C667T6, Lj6C667T7, Lj6C667T8, Lj6P560T18, Lj6P663T47, Lj6P694T44,
Lj7A357T26, Lj7A580T60, Lj7C597G11, Lj7C76T9, Lj7C83T10, Lj7P411T12, Lj7P502T13, Lj8A0T14, Lj8A117T66, Lj8A3T11, Lj8C11T0, Lj8C20T2, Lj8C37T15, Lj8C4T2, Lj8C593T5, Lj8C594T5, Lj8C5G0, Lj8P594T13, Lj8P725T9, Lj9A193T20, Lj9A446T64, Lj9A583T61, Lj9A718T41, Lj9P594T26, Lju114C2T0,
Lju1601A0G41, Lju1601C0T10, Lju414C1T10, Lju41C6T9, Lju9295C0T5

Adaptor exchange factor (1):
Lj5C285G4

MapMan bin: Protein homeostasis > ubiquitin-proteasome system > ubiquitin-fold protein conjugation > Cullin-based ubiquitylation complexes > SKP1-CUL1-FBX (SCF) E3 ubiquitin ligase complexes
Identifier: 19.2.2.8.1
Parent bin: Protein homeostasis > ubiquitin-proteasome system > ubiquitin-fold protein conjugation > Cullin-based ubiquitylation complexes
Child terms with annotated genes: Protein homeostasis > ubiquitin-proteasome system > ubiquitin-fold protein conjugation > Cullin-based ubiquitylation complexes > SKP1-CUL1-FBX (SCF) E3 ubiquitin ligase complexes > scaffold component CUL1/CUL2 (3); Protein homeostasis > ubiquitin-proteasome system > ubiquitin-fold protein conjugation > Cullin-based ubiquitylation complexes > SKP1-CUL1-FBX (SCF) E3 ubiquitin ligase complexes > target protein binding component SKP1/ASK1 (17); Protein homeostasis > ubiquitin-proteasome system > ubiquitin-fold protein conjugation > Cullin-based ubiquitylation complexes > SKP1-CUL1-FBX (SCF) E3 ubiquitin ligase complexes > F-BOX substrate adaptor activities (130); Protein homeostasis > ubiquitin-proteasome system > ubiquitin-fold protein conjugation > Cullin-based ubiquitylation complexes > SKP1-CUL1-FBX (SCF) E3 ubiquitin ligase complexes > adaptor protein exchange factor (CAND1) (1)
